70346.7 (emmamglass/ProbioticsAndWomensHealth): Histidine metabolism
Organism: Acinetobacter variabilis
11 reactions and 15 genes.
The model file names no subsystems; reactions are grouped by the subsystem or pathway that their identifiers have in BiGG, VMH, KEGG or MetaCyc, so a group may be only a fragment of its pathway.
The model names genes by KEGG entries, such as adv:DJ533_05995. These are probably homologs, not this organism's own genes.

1. Histidinol dehydrogenase (rxn19896_c), EC 1.1.1.23
   L-Histidinol + NAD <=> NADH + H+ + L-Histidinal  (cytosol)
   Genes: adv:DJ533_05995

2. Histidinal dehydrogenase (rxn19892_c), EC 1.1.1.23
   L-Histidinal + H2O + NAD <=> L-Histidine + NADH + 2 H+  (cytosol)
   Genes: adv:DJ533_05995

3. S-adenosyl-L-methionine:L-histidine Nalpha-methyltransferase (rxn14097_c), EC 2.1.1.44
   3 S-Adenosyl-L-methionine + L-Histidine <=> Hercynine + 3 S-Adenosyl-homocysteine + 3 H+  (cytosol)
   Genes: scl:sce7073

4. Imidazole acetaldehyde:NAD+ oxidoreductase (rxn32516_c), EC 1.2.1.3
   Imidazole acetaldehyde + H2O + NAD <=> 4-Imidazoleacetate + NADH + 2 H+  (cytosol)
   Genes: sld:T261_0279 or lsp:Bsph_0114 or alw:FOB21_03025 or bxe:Bxe_A0172

5. Phosphoribosyladenosine Triphosphate:Pyrophosphate Phosphoribosyltransferase (rxn19213_c), EC 2.4.2.17
   ATP + PRPP => PPi + H+ + Phosphoribosyl-ATP  (cytosol)
   Genes: asj:AsACE_CH02270 or alw:FOB21_03960

6. Phosphoribosyl-Atp Pyrophosphatase (rxn19898_c), EC 3.6.1.31
   Phosphoribosyl-ATP + H2O => Phosphoribosyl-AMP + PPi + 2 H+  (cytosol)
   Genes: asj:AsACE_CH02622

7. 1-(5-phospho-D-ribosyl)-AMP 1,6-hydrolase (rxn30697_c), EC 3.5.4.19
   H2O + Phosphoribosyl-AMP <=> phosphoribosylformiminoaicar-phosphate  (cytosol)
   Genes: asj:AsACE_CH02622

8. 1-(5-Phosphoribosyl)-5-[(5-Phosphoribosylamino)Methylideneamino]Imidazole-4-Carboxamide Ketol-Isomerase (rxn20608_c), EC 5.3.1.16
   phosphoribosylformiminoaicar-phosphate <=> phosphoribulosylformimino-AICAR-phosphate  (cytosol)
   Genes: alw:FOB21_11040

9. GLUTAMIDOTRANS-RXN (rxn19830_c), EC 2.4.2.-, 4.1.3.-, 4.3.2.10
   phosphoribulosylformimino-AICAR-phosphate + L-Glutamine => D-erythro-imidazol-glycerol-phosphate + L-Glutamate + H+ + AICAR  (cytosol)
   Genes: acv:AMD27_14795 or alw:FOB21_11015

10. 5-Amino-2-oxopentanoate:2-oxoglutarate aminotransferase (rxn38148_c), EC 2.6.1.9
   L-Glutamate + imidazole acetol-phosphate <=> L-histidinol-phosphate + 2-Oxoglutarate  (cytosol)
   Genes: asj:AsACE_CH01825 or alw:FOB21_12890

11. D-erythro-1-(Imidazol-4-yl)glycerol 3-phosphate hydro-lyase (rxn30708_c), EC 4.2.1.19
   D-erythro-imidazol-glycerol-phosphate => imidazole acetol-phosphate + H2O  (cytosol)
   Genes: alw:FOB21_11060